One subsystem of AGORA2 Oxalobacter formigenes OXCC13, a genome-scale metabolic model of Oxalobacter formigenes OXCC13, version 2.01: 12 reactions and 16 genes.
Reactions are grouped by the subsystem they have in other AGORA2 strains.

1. aldehyde dehydrogenase (aminoacetaldehyde, nad[c]), EC 1.2.1.3
   Aminoacetaldehyde + H2O + NAD+ <=> Glycine + 2 H+ + NADH  (cytoplasm)
   Genes: 556269.4.peg.58

2. Acetyl-CoA:carbon-dioxide ligase (ADP-forming), EC 6.4.1.2
   Acetyl-CoA + Carboxybiotin-carboxyl-carrier protein => Holocarboxylase (biotin covalent bound to Lys residue of apoC) + Malonyl-CoA  (cytoplasm)
   Genes: 556269.4.peg.1282 and 556269.4.peg.440

3. 2-Oxogluterate synthase, EC 1.2.4.2, 1.8.1.4, 2.3.1.61
   CO2 + NADH + Succinyl-CoA => 2-Oxoglutarate + CoA + NAD+  (cytoplasm)
   Genes: 556269.4.peg.1669 and 556269.4.peg.1670 and 556269.4.peg.1671

4. alcohol dehydrogenase (glycerol), EC 1.1.1.1
   D-Glyceraldehyde + H+ + NADH <=> Glycerol + NAD+  (cytoplasm)
   Genes: 556269.4.peg.2144 or 556269.4.peg.2220 or 556269.4.peg.419

5. alcohol dehydrogenase (butanol), EC 1.1.1.-
   butanol + NAD+ <=> Butanal + H+ + NADH  (cytoplasm)
   Genes: 556269.4.peg.1874

6. Malic Enzyme (NADP), EC 1.1.1.40
   L-malate + NADP+ => CO2 + NADPH + Pyruvate  (cytoplasm)
   Genes: 556269.4.peg.956

7. pyruvate oxidase, EC 1.2.2.2
   H2O + Pyruvate + Ubiquinone-8 => Acetate + CO2 + Ubiquinol-8  (cytoplasm)
   Genes: 556269.4.peg.1680

8. acetate kinase, EC 2.7.2.1
   Acetate + ATP <=> Acetyl phosphate + ADP  (cytoplasm)
   Genes: 556269.4.peg.592

9. phosphotransacetylase, EC 2.3.1.8
   Acetyl-CoA + phosphate <=> Acetyl phosphate + CoA  (cytoplasm)

10. phosphoenolpyruvate carboxylase, reversible, EC 4.1.1.31
   H+ + Oxaloacetate + phosphate <=> CO2 + H2O + Phosphoenolpyruvate  (cytoplasm)
   Genes: 556269.4.peg.1324

11. Hydroxyacylglutathione Hydrolase, EC 3.1.2.6
   H2O + (R)-S-lactoylglutathionate(1-) => Reduced glutathione + H+ + D-lactate  (cytoplasm)
   Genes: 556269.4.peg.283

12. Lactoylglutathione Lyase, EC 4.4.1.5
   Reduced glutathione + methylglyoxal => (R)-S-lactoylglutathionate(1-)  (cytoplasm)
   Genes: 556269.4.peg.328

Genes: 556269.4.peg.58, 556269.4.peg.1282, 556269.4.peg.440, 556269.4.peg.592, 556269.4.peg.1669, 556269.4.peg.1670, 556269.4.peg.1671, 556269.4.peg.2144, 556269.4.peg.2220, 556269.4.peg.419, 556269.4.peg.1874, 556269.4.peg.283, 556269.4.peg.328, 556269.4.peg.956, 556269.4.peg.1680, 556269.4.peg.1324

Subsystem: Pyruvate metabolism